RNA polymerase - Paralcaligenes sp. KSB-10
KEGG pathway park03020
Organism: Paralcaligenes sp. KSB-10 (Prokaryotes > Bacteria > Betaproteobacteria > Paralcaligenes)
Genes are placed on KEGG's reference pathway by orthology. The organism may not use every step.
Class: Genetic Information Processing > Transcription

## Genes
rpoZ (LSG25_03205): DNA-directed RNA polymerase subunit omega [K03060; EC 2.7.7.6]
rpoB (LSG25_16245): DNA-directed RNA polymerase subunit beta [K03043; EC 2.7.7.6]
rpoC (LSG25_16250): DNA-directed RNA polymerase subunit beta' [K03046; EC 2.7.7.6]
rpoA (LSG25_16620): DNA-directed RNA polymerase subunit alpha [K03040; EC 2.7.7.6]
